3-deoxy-D-manno-octulosonate biosynthesis in Paramesorhizobium salinisoli

Class: Carbohydrate biosynthesis. Proteins placed by automatic annotation (unreviewed entries).

Sub-pathway: 3-deoxy-D-manno-octulosonate from D-ribulose 5-phosphate
Step 2 of 3: 3-deoxy-8-phosphooctulonate synthase (EC 2.5.1.55). Genes: kdsA (DUT91_08505, A0A368K8C7)
  D-arabinose 5-phosphate + phosphoenolpyruvate + H2O = 3-deoxy-alpha-D-manno-2-octulosonate-8-phosphate + phosphate [RHEA:14053]
